MapMan bin: Cell cycle organisation > cytokinesis > phragmoplast microtubule organization > microtubule-based motor protein (Kinesin-10)
Species: Solanum lycopersicum
Database: MapMan bin assignment (PLAZA 5.0)
Identifier: 13.4.3.4
Parent bin: Cell cycle organisation > cytokinesis > phragmoplast microtubule organization

Genes assigned to this bin (2):
- LOC101262861 (kinesin-like protein KIN-10A)
- LOC101263672 (kinesin-like protein KIN-10A)
